# Prodigiosin biosynthesis - Streptomyces cathayae
KEGG pathway scay00333
Organism: Streptomyces cathayae (Prokaryotes > Bacteria > Actinomycetota > Streptomyces)
Derived from the reference map by orthology, which does not show that the pathway is active here.
Only part of this genome's gene assignments is listed here.
Class: Metabolism > Biosynthesis of other secondary metabolites

[Reactions]
- Malonyl-CoA => Dodecanoyl-[acyl-carrier protein]. Malonyl-CoA + Acetyl-CoA <=> Dodecanoyl-[acyl-carrier protein] (R11671). Catalysed by 3-oxoacyl-[acyl-carrier protein] reductase: fabG (PYS65_28385), fabG (PYS65_30585).
